Photosystem I in Treponema denticola ATCC 35405

Genome GCF_000008185.1 (Spirochaetota); 1 of 17 orthologous groups present.

- Ycf3, Photosystem I assembly protein Ycf3, contains TPR repeats (COG5713): TDE_RS06005 (WP_002668528.1, 204 aa), TDE_RS07925 (WP_002679349.1, 553 aa)
Not found in this genome: PsaA (COG5701), PsaB (COG5702), PsaC (COG5703), PsaD (COG5704), PsaE (COG5705), PsaF (COG5706), PsaI (COG5707), PsaJ (COG5708), PsaK (COG5709), PsaL (COG5710), PsaM (COG5711), Ycf4 (COG5712), Ycf37 (COG5714), Ycf33 (COG5715), LHCA5 (COG5743), PsaX (COG5745)
